Organism: Gramella jeungdoensis. Proteins placed by automatic annotation (unreviewed entries).

Member: pyruvate, water dikinase (EC 2.7.9.2). Genes: ppsA (E2488_12295, A0A4Y8ART8)
  pyruvate + ATP + H2O = phosphoenolpyruvate + AMP + phosphate + 2 H(+) [RHEA:11364]
Member: glucose-6-phosphate isomerase (EC 5.3.1.9). Genes: pgi (E2488_11160, A0A4Y8AS74)
  alpha-D-glucose 6-phosphate = beta-D-fructose 6-phosphate [RHEA:11816]
Member: triose-phosphate isomerase (EC 5.3.1.1). Genes: tpiA (E2488_07275, A0A4Y8AU05)
  D-glyceraldehyde 3-phosphate = dihydroxyacetone phosphate [RHEA:18585]
Member: phosphoenolpyruvate carboxykinase (ATP) (EC 4.1.1.49). Genes: pckA (E2488_12555, A0A4Y8ARZ1)
  oxaloacetate + ATP = phosphoenolpyruvate + ADP + CO2 [RHEA:18617]

Pathway: gluconeogenesis (carbohydrate biosynthesis) in Gramella jeungdoensis.
